Solute transport > carrier-mediated transport > OPT family
Beta vulgaris, MapMan bin assignment (PLAZA 5.0)

Identifier: 24.2.10
Parent bin: Solute transport > carrier-mediated transport
Child terms with annotated genes: Solute transport > carrier-mediated transport > OPT family > iron chelator transporter (YSL) (6); Solute transport > carrier-mediated transport > OPT family > oligopeptide transporter (OPT) (5)

Solute transport > carrier-mediated transport > OPT family > iron chelator transporter (YSL) (6):
EL10Ac3g05218, EL10Ac4g08883, EL10Ac5g12434, EL10Ac5g12436, EL10Ac6g15437, EL10Ac8g19252

Solute transport > carrier-mediated transport > OPT family > oligopeptide transporter (OPT) (5):
EL10Ac3g05225, EL10Ac1g00465, EL10Ac5g12456, EL10Ac9g22120, EL10Ac8g20257
